# External stimuli response > symbiont > symbiosis signalling pathway > symbiosis factor (VAPYRIN)

Organism: Cucumis sativus L.
Source: MapMan bin assignment (PLAZA 5.0)

Genes assigned to this bin (1):
- CsaV3_3G040530

Identifier: 26.10.1.10
Parent bin: External stimuli response > symbiont > symbiosis signalling pathway
